# Cellular respiration > oxidative phosphorylation > NADH dehydrogenase complex > module Q (electron output)

Organism: Sequoiadendron giganteum
Source: MapMan bin assignment (PLAZA 5.0)

Cellular respiration > oxidative phosphorylation > NADH dehydrogenase complex > module Q (electron output) > component NQO4 (2):
SEGI_01046, SEGI_25166

Cellular respiration > oxidative phosphorylation > NADH dehydrogenase complex > module Q (electron output) > component NQO6/PSST (1):
SEGI_18820

Cellular respiration > oxidative phosphorylation > NADH dehydrogenase complex > module Q (electron output) > component NQO9/TYKY (1):
SEGI_37571

Identifier: 2.4.1.2
Parent bin: Cellular respiration > oxidative phosphorylation > NADH dehydrogenase complex
Child terms with annotated genes: Cellular respiration > oxidative phosphorylation > NADH dehydrogenase complex > module Q (electron output) > component NQO4 (2); Cellular respiration > oxidative phosphorylation > NADH dehydrogenase complex > module Q (electron output) > component NQO6/PSST (1); Cellular respiration > oxidative phosphorylation > NADH dehydrogenase complex > module Q (electron output) > component NQO9/TYKY (1)
